One subsystem of SRR22360838_bin.6 (ParkinsonLab/Chicken_microbiome), a genome-scale metabolic model of Candidatus Ureaplasma intestinipullorum: 9 reactions and 2 genes.
The model file names no subsystems; reactions are grouped by the subsystem or pathway that their identifiers have in BiGG, VMH, KEGG or MetaCyc, so a group may be only a fragment of its pathway.

- Phosphate + Thymidine ⇌ Thymine + deoxyribose-1-phosphate in the cytosol. thymidine:phosphate deoxy-alpha-D-ribosyltransferase (EC 2.4.2.2, 2.4.2.4), encoded by k141_20923_27940_26747.
- Phosphate + Deoxyguanosine ⇌ Guanine + deoxyribose-1-phosphate in the cytosol. Deoxyguanosine:orthophosphate ribosyltransferase (EC 2.4.2.2, 2.4.2.4), encoded by k141_15521_8863_9567 or k141_20923_27940_26747.
- Phosphate + Deoxyuridine ⇌ Uracil + deoxyribose-1-phosphate in the cytosol. deoxyuridine:orthophosphate 2-deoxy-D-ribosyltransferase (EC 2.4.2.2, 2.4.2.4), encoded by k141_15521_8863_9567 or k141_20923_27940_26747.
- Phosphate + Uridine ⇌ Uracil + Ribose 1-phosphate in the cytosol. Uridine:phosphate alpha-D-ribosyltransferase (EC 2.4.2.2, 2.4.2.3), encoded by k141_20923_27940_26747.
- Phosphate + Cytidine ⇌ Ribose 1-phosphate + Cytosine in the cytosol. Cytidine:orthophosphate alpha-D-ribosyltransferase (EC 2.4.2.3, 2.4.2.2), encoded by k141_20923_27940_26747.
- Phosphate + Deoxyinosine ⇌ deoxyribose-1-phosphate + HYXN in the cytosol. Deoxyinosine:orthophosphate ribosyltransferase (EC 2.4.2.2, 2.4.2.4), encoded by k141_15521_8863_9567 or k141_20923_27940_26747.
- deoxyribose-1-phosphate + 5-FU ⇌ Phosphate + Floxuridine in the cytosol. 5-fluorodeoxyuridine:phosphate deoxy-alpha-D-ribosyltransferase (EC 2.4.2.2, 2.4.2.4), encoded by k141_20923_27940_26747.
- Phosphate + N-D-Ribosylpyrimidine → H+ + Ribose 1-phosphate + Pyrimidine in the cytosol. Pyrimidine-nucleoside:orthophosphate alpha-D-ribosyltransferase (EC 2.4.2.3, 2.4.2.2), encoded by k141_20923_27940_26747.
- Phosphate + Doxifluridine ⇌ 5-FU + 5-Deoxyribose-1-phosphate in the cytosol. 5'-deoxy-5-fluorouridine:phosphate deoxy-alpha-D-ribosyltransferase (EC 2.4.2.2, 2.4.2.4), encoded by k141_20923_27940_26747.

Genes: k141_20923_27940_26747, k141_15521_8863_9567

Subsystem: pyrimidine deoxyribonucleosides degradation